Organism: Zostera marina
Source: MapMan bin assignment (PLAZA 5.0)

Genes assigned to this bin (2):
- Zosma01g37220
- Zosma03g14830

MapMan bin: External stimuli response > light > red/far red light > transcriptional regulator (PIF)
Identifier: 26.1.1.7
Parent bin: External stimuli response > light > red/far red light
